Phosphonate and phosphinate metabolism in unclassified Prevotella (metagenomic species pangenome msp_0918)
Subsystem of Gut microbiome atlas model msp_0918, a genome-scale metabolic model of unclassified Prevotella (metagenomic species pangenome msp_0918). It holds 3 reactions.
The model file names no subsystems; reactions are grouped by the subsystem or pathway that their identifiers have in BiGG, VMH, KEGG or MetaCyc, so a group may be only a fragment of its pathway.

1. (2-Aminoethyl)phosphonate:pyruvate aminotransferase (rxn02900), EC 2.6.1.37
   Pyruvate + Ciliatine <=> L-Alanine + Phosphonoacetaldehyde  (cytosol)

2. 2-Phosphonoacetaldehyde phosphonohydrolase (rxn00537), EC 3.11.1.1
   H2O + Phosphonoacetaldehyde => Phosphate + Acetaldehyde  (cytosol)

3. acetyl-CoA:demethylphosphinothricin N-acetyltransferase (rxn14043), EC 2.3.1.-, 2.3.1.183
   Acetyl-CoA + Demethylphosphinothricin <=> CoA + N-Adpt  (cytosol)